EMBL GEMs Amycolatopsis halophila YIM 93223: Citric Acid Cycle
Organism: Amycolatopsis halophila YIM 93223
13 reactions and 19 genes.
The model file names no subsystems; reactions are grouped by the subsystem or pathway that their identifiers have in BiGG, VMH, KEGG or MetaCyc, so a group may be only a fragment of its pathway.

1. Oxoglutarate dehydrogenase (dihydrolipoamide S-succinyltransferase), EC 2.3.1.61
   CoA + S Succinyldihydrolipoamide → Succinyl-CoA + Dihydrolipoamide  (cytosol)
   Genes: WP_034267920.1 or WP_034273090.1

2. Succinyl-CoA synthetase (ADP-forming), EC 6.2.1.5
   ATP + CoA + Succinate ⇌ ADP + Phosphate + Succinyl-CoA  (cytosol)
   Genes: WP_034266741.1 and WP_034266743.1

3. Fumarate reductase
   Fumarate + Menaquinol 8 → Menaquinone 8 + Succinate  (cytosol)
   Genes: (WP_034266671.1 and WP_034266674.1 and WP_034266678.1 and WP_034266681.1) or (WP_034266671.1 and WP_034266674.1 and WP_034266678.1 and WP_034272922.1) or (WP_034266671.1 and WP_034266674.1 and WP_034266678.1 and WP_034272924.1)

4. Fumarate reductase, EC 1.3.99.1
   2-Demethylmenaquinol 8 + Fumarate → 2-Demethylmenaquinone 8 + Succinate  (cytosol)
   Genes: (WP_034266671.1 and WP_034266674.1 and WP_034266678.1 and WP_034266681.1) or (WP_034266671.1 and WP_034266674.1 and WP_034266678.1 and WP_034272922.1) or (WP_034266671.1 and WP_034266674.1 and WP_034266678.1 and WP_034272924.1)

5. Fumarase, EC 4.2.1.2
   Fumarate + H2O ⇌ L-Malate  (cytosol)
   Genes: WP_034269992.1 or WP_051400442.1

6. Malate dehydrogenase, EC 1.1.1.37
   L-Malate + NAD+ ⇌ H+ + NADH + Oxaloacetate  (cytosol)
   Genes: WP_034270997.1

7. Citrate synthase, EC 2.3.3.3
   Acetyl-CoA + H2O + Oxaloacetate → Citrate + CoA + H+  (cytosol)
   Genes: WP_034268896.1 or WP_051399596.1

8. Aconitase, EC 4.2.1.3
   Citrate ⇌ Isocitrate  (cytosol)
   Genes: WP_034271905.1

9. Aconitase (half-reaction B, Isocitrate hydro-lyase), EC 4.2.1.3
   Cis-Aconitate + H2O ⇌ Isocitrate  (cytosol)
   Genes: WP_034273108.1

10. Isocitrate dehydrogenase (NADP), EC 1.1.1.42
   Isocitrate + NADP+ ⇌ 2-Oxoglutarate + CO2 + NADPH  (cytosol)
   Genes: WP_034266717.1

11. 2 oxoglutarate decarboxylase, EC 4.1.1.71
   2-Oxoglutarate + H+ → CO2 + Succinic semialdehyde  (cytosol)
   Genes: WP_034270147.1

12. Aconitase (half-reaction A, Citrate hydro-lyase), EC 4.2.1.3
   Citrate ⇌ Cis-Aconitate + H2O  (cytosol)
   Genes: WP_034273108.1

13. Succinate dehydrogenase, EC 1.3.5.1
   FADH2 + Fumarate → FAD + Succinate  (cytosol)
   Genes: (WP_034266671.1 and WP_034266674.1 and WP_034266678.1 and WP_034266681.1) or (WP_034266671.1 and WP_034266674.1 and WP_034266678.1 and WP_034272922.1) or (WP_034266671.1 and WP_034266674.1 and WP_034266678.1 and WP_034272924.1)

Genes: WP_034271905.1, WP_034273108.1, WP_034267920.1, WP_034273090.1, WP_034268896.1, WP_051399596.1, WP_034266671.1, WP_034266674.1, WP_034266678.1, WP_034266681.1, WP_034272922.1, WP_034272924.1, WP_034269992.1, WP_051400442.1, WP_034266717.1, WP_034270997.1, WP_034270147.1, WP_034266741.1, WP_034266743.1